Tetrahydrofolate biosynthesis in Neisseria gonorrhoeae NCCP11945

Class: Cofactor biosynthesis. Proteins placed by automatic annotation (unreviewed entries).

Sub-pathway: 2-amino-4-hydroxy-6-hydroxymethyl-7,8-dihydropteridine diphosphate from 7,8-dihydroneopterin triphosphate
Step 3 of 4: dihydroneopterin aldolase (EC 4.1.2.25); 7,8-dihydroneopterin epimerase (EC 5.1.99.8). Genes: NGK_0949 (B4RLD9)
  7,8-dihydroneopterin = 6-hydroxymethyl-7,8-dihydropterin + glycolaldehyde [RHEA:10540]
  7,8-dihydroneopterin = 7,8-dihydromonapterin [RHEA:45328]

Sub-pathway: 7,8-dihydrofolate from 2-amino-4-hydroxy-6-hydroxymethyl-7,8-dihydropteridine diphosphate and 4-aminobenzoate
Step 1 of 2: dihydropteroate synthase (EC 2.5.1.15). Genes: NGK_1569 (B4RN59)
  (7,8-dihydropterin-6-yl)methyl diphosphate + 4-aminobenzoate = 7,8-dihydropteroate + diphosphate [RHEA:19949]
Step 2 of 2: tetrahydrofolate synthase (EC 6.3.2.17); dihydrofolate synthase (EC 6.3.2.12). Genes: NGK_0409 (B4RJU9)
  (6S)-5,6,7,8-tetrahydrofolyl-(gamma-L-Glu)(n) + L-glutamate + ATP = (6S)-5,6,7,8-tetrahydrofolyl-(gamma-L-Glu)(n+1) + ADP + phosphate + H(+) [RHEA:10580]
  7,8-dihydropteroate + L-glutamate + ATP = 7,8-dihydrofolate + ADP + phosphate + H(+) [RHEA:23584]
  (6R)-5,10-methylenetetrahydrofolyl-(gamma-L-Glu)(n) + L-glutamate + ATP = (6R)-5,10-methylenetetrahydrofolyl-(gamma-L-Glu)(n+1) + ADP + phosphate + H(+) [RHEA:51912]
  10-formyltetrahydrofolyl-(gamma-L-Glu)(n) + L-glutamate + ATP = 10-formyltetrahydrofolyl-(gamma-L-Glu)(n+1) + ADP + phosphate + H(+) [RHEA:51904]

Sub-pathway: 5,6,7,8-tetrahydrofolate from 7,8-dihydrofolate
Step 1 of 1: dihydrofolate reductase (EC 1.5.1.3). Genes: NGK_2087 (B4RNR3)
  (6S)-5,6,7,8-tetrahydrofolate + NADP(+) = 7,8-dihydrofolate + NADPH + H(+) [RHEA:15009]

Not placed at a step:
Other members. Genes: NGK_0474 (B4RK14)
